Tryptophan metabolism in Enterobacter cloacae ERR2221114
Subsystem of AGORA2 Enterobacter cloacae ERR2221114, a genome-scale metabolic model of Enterobacter cloacae ERR2221114, version 2.01. It holds 9 reactions and 9 genes.

1. Acetyl Coenzyme A C-Acetyltransferase (ACACT1r), EC 2.3.1.9
   2 Acetyl-CoA ⇌ Acetoacetyl-CoA + CoA  (cytosol)
   Genes: (ERR2221114.contigs.RAST.CDS.4561 or ERR2221114.contigs.RAST.CDS.748 or ERR2221114.contigs.RAST.CDS.3741) or (ERR2221114.contigs.RAST.CDS.2585 or ERR2221114.contigs.RAST.CDS.3741 or ERR2221114.contigs.RAST.CDS.748 or ERR2221114.contigs.RAST.CDS.4561)
   Rhea 21039; KEGG R00238; MetaNetX MNXR95194

2. anthranilate synthase (ANS), EC 4.1.3.27
   chorismate + L-glutamine → anthranilate + L-glutamate + H+ + Pyruvate  (cytosol)
   Genes: ERR2221114.contigs.RAST.CDS.892 and ERR2221114.contigs.RAST.CDS.891
   MetaNetX MNXR32743

3. anthranilate phosphoribosyltransferase (ANPRT), EC 2.4.2.18
   anthranilate + 5-Phospho-alpha-D-ribose 1-diphosphate → Diphosphate + N-(5-Phospho-D-ribosyl)anthranilate  (cytosol)
   Genes: ERR2221114.contigs.RAST.CDS.891
   MetaNetX MNXR68365

4. phosphoribosylanthranilate isomerase (PRAI), EC 5.3.1.24
   N-(5-Phospho-D-ribosyl)anthranilate ⇌ 1-(2-Carboxyphenylamino)-1-deoxy-D-ribulose 5-phosphate  (cytosol)
   Genes: ERR2221114.contigs.RAST.CDS.890
   MetaNetX MNXR4422

5. indole-3-glycerol-phosphate synthase (IGPS), EC 4.1.1.48
   1-(2-Carboxyphenylamino)-1-deoxy-D-ribulose 5-phosphate + H+ → C-(3-Indolyl)-glycerol 3-phosphate + CO2 + H2O  (cytosol)
   Genes: ERR2221114.contigs.RAST.CDS.890
   MetaNetX MNXR3091

6. tryptophan synthase (indoleglycerol phosphate) (TRPS1), EC 4.2.1.20
   C-(3-Indolyl)-glycerol 3-phosphate + L-serine → Glyceraldehyde 3-phosphate + H2O + L-tryptophan  (cytosol)
   Genes: ERR2221114.contigs.RAST.CDS.889 and ERR2221114.contigs.RAST.CDS.888
   MetaNetX MNXR7565

7. (1S,2R)-1-C-(indol-3-yl)glycerol 3-phosphate (TRPS3r), EC 4.2.1.20
   C-(3-Indolyl)-glycerol 3-phosphate ⇌ Glyceraldehyde 3-phosphate + Indole  (cytosol)
   Genes: ERR2221114.contigs.RAST.CDS.888 and ERR2221114.contigs.RAST.CDS.889
   MetaNetX MNXR9546

8. tryptophan synthase (indole) (TRPS2), EC 4.2.1.122, 4.2.1.20
   Indole + L-serine → H2O + L-tryptophan  (cytosol)
   Genes: ERR2221114.contigs.RAST.CDS.889 and ERR2221114.contigs.RAST.CDS.888

9. anthranilate synthase 2 (ANS2), EC 4.1.3.27
   chorismate + Ammonium → anthranilate + H2O + H+ + Pyruvate  (cytosol)
   Genes: ERR2221114.contigs.RAST.CDS.892 and ERR2221114.contigs.RAST.CDS.891
   MetaNetX MNXR81688

Genes: ERR2221114.contigs.RAST.CDS.4561, ERR2221114.contigs.RAST.CDS.748, ERR2221114.contigs.RAST.CDS.3741, ERR2221114.contigs.RAST.CDS.2585, ERR2221114.contigs.RAST.CDS.891, ERR2221114.contigs.RAST.CDS.892, ERR2221114.contigs.RAST.CDS.890, ERR2221114.contigs.RAST.CDS.889, ERR2221114.contigs.RAST.CDS.888